Lipopolysaccharide biosynthesis in Marinobacter adhaerens HP15

Class: Bacterial outer membrane biogenesis. Proteins placed by automatic annotation (unreviewed entries).

Member: 3-deoxy-8-phosphooctulonate synthase (EC 2.5.1.55). Genes: kdsA (HP15_1273, E4PIG2)
  D-arabinose 5-phosphate + phosphoenolpyruvate + H2O = 3-deoxy-alpha-D-manno-2-octulosonate-8-phosphate + phosphate [RHEA:14053]
Member: 3-deoxy-manno-octulosonate cytidylyltransferase (EC 2.7.7.38). Genes: kdsB (HP15_2061, E4PRB6)
  3-deoxy-alpha-D-manno-oct-2-ulosonate + CTP = CMP-3-deoxy-beta-D-manno-octulosonate + diphosphate [RHEA:23448]
Member: Kdo2-lipid IVA acyltransferase (EC 2.3.1.241). Genes: htrB (HP15_449, E4PMT5)
  an alpha-Kdo-(2->4)-alpha-Kdo-(2->6)-lipid IVA + a fatty acyl-[ACP] = an alpha-Kdo-(2->4)-alpha-Kdo-(2->6)-(acyl)-lipid IVA + holo-[ACP] [RHEA:69396]
